Pathway: Valine, leucine and isoleucine degradation - Treponema socranskii subsp. buccale
KEGG pathway tsk00280
Organism: Treponema socranskii subsp. buccale (Prokaryotes > Bacteria > Spirochaetota > Treponema)
Genes are placed on KEGG's reference pathway by orthology. The organism may not use every step.
Class: Metabolism > Amino acid metabolism

## Reactions
L-Leucine <=> 4-Methyl-2-oxopentanoate. L-Leucine + 2-Oxoglutarate <=> 4-Methyl-2-oxopentanoate + L-Glutamate (R01090, EC 2.6.1.42). Catalysed by branched-chain amino acid aminotransferase: HRI97_03700.
L-Valine <=> 3-Methyl-2-oxobutanoic acid. L-Valine + 2-Oxoglutarate <=> 3-Methyl-2-oxobutanoic acid + L-Glutamate (R01214, EC 2.6.1.42). Catalysed by branched-chain amino acid aminotransferase: HRI97_03700.
L-Isoleucine <=> (S)-3-Methyl-2-oxopentanoic acid. L-Isoleucine + 2-Oxoglutarate <=> (S)-3-Methyl-2-oxopentanoic acid + L-Glutamate (R02199, EC 2.6.1.42). Catalysed by branched-chain amino acid aminotransferase: HRI97_03700.

## Other genes on the map
HRI97_04595: NAD(P)-dependent oxidoreductase
